Clusters of the STRING functional association network
Organism: Phoenix dactylifera

Mitochondrial calcium ion transport, and Multivesicular body assembly: LOC103695865, LOC103695926, LOC103695924, LOC103696033, LOC103697161, LOC103697459, LOC103698926, LOC103703516, LOC103704808, LOC103705902, LOC103706406, LOC103707502, LOC103711047, LOC103711059, LOC103712097, LOC103714302, LOC103714210, LOC103716144, LOC103716421, LOC103716616, LOC103717485, LOC103717346, LOC103717886, LOC103718786, LOC103719232, LOC103719540, LOC103719856, LOC103720136, LOC103720490, LOC103720678, LOC103721125, LOC103722415, LOC103722566, LOC103722657, LOC103708267, LOC103722160, LOC113461287, LOC103697401, LOC103719611, LOC103717159
Mitochondrial calcium ion transport: LOC103695926, LOC103695924, LOC103696033, LOC103697161, LOC103697459, LOC103698926, LOC103703516, LOC103704808, LOC103705902, LOC103706406, LOC103707502, LOC103711047, LOC103711059, LOC103712097, LOC103714302, LOC103714210, LOC103716421, LOC103717485, LOC103717346, LOC103717886, LOC103718786, LOC103719232, LOC103720136, LOC103720490, LOC103721125, LOC103722415, LOC103722566, LOC103722657, LOC103708267, LOC103722160, LOC113461287, LOC103697401, LOC103719611, LOC103717159
Mitochondrial calcium ion transport: LOC103695926, LOC103695924, LOC103697161, LOC103697459, LOC103698926, LOC103703516, LOC103704808, LOC103706406, LOC103711047, LOC103711059, LOC103714302, LOC103714210, LOC103716421, LOC103717485, LOC103717346, LOC103718786, LOC103720136, LOC103720490, LOC103721125, LOC103722415, LOC103722566, LOC103708267, LOC103722160, LOC113461287, LOC103697401, LOC103717159
Mitochondrial calcium ion transport: LOC103695926, LOC103697161, LOC103697459, LOC103698926, LOC103703516, LOC103704808, LOC103706406, LOC103711047, LOC103711059, LOC103714210, LOC103716421, LOC103717485, LOC103717346, LOC103718786, LOC103720136, LOC103720490, LOC103721125, LOC103722566, LOC103708267, LOC103722160, LOC103717159
Mitochondrial calcium ion transport: LOC103697459, LOC103698926, LOC103703516, LOC103704808, LOC103706406, LOC103711047, LOC103711059, LOC103714210, LOC103716421, LOC103717346, LOC103718786, LOC103720490, LOC103721125, LOC103708267, LOC103722160, LOC103717159
Prohibitin homologues, and Chloroplast protein-transporting ATPase activity: LOC103703516, LOC103704808, LOC103711047, LOC103711059, LOC103714210, LOC103716421, LOC103717346, LOC103718786, LOC103721125, LOC103717159
Chloroplast protein-transporting ATPase activity, and Prohibitin homologues: LOC103704808, LOC103711047, LOC103714210, LOC103718786, LOC103721125
Uniplex complex, and Multivesicular body assembly: LOC103696033, LOC103707502, LOC103712097, LOC103717886, LOC103722657, LOC103719611
Short-day photoperiodism, flowering, and Peptidase family M41: LOC103696027, LOC103705127, LOC103723060, LOC103724136, LOC103708099
Protein of unknown function, DUF547, and Depolymerisation of the Nuclear Lamina: LOC103703360, LOC103708821, LOC103709587, LOC103713237, LOC103715227, LOC103715740, LOC103717380, LOC103718402, LOC103722943, LOC103723538, LOC103712010, LOC103723548, LOC103703500
Depolymerisation of the Nuclear Lamina, and Domain found in Dishevelled, Egl-10, and Pleckstrin: LOC103703360, LOC103713237, LOC103715740, LOC103717380, LOC103718402, LOC103722943, LOC103723538, LOC103712010
Photorespiration, and Haloacid dehalogenase-like hydrolase: LOC103703285, LOC103704905, LOC103711601, LOC103712908, LOC103714023, LOC103717112, LOC103719573, LOC103719909, LOC103720186, rbcL
Photorespiration: LOC103712908, LOC103717112, LOC103719573, LOC103720186, rbcL
NB-ARC domain, and Cleavage site for pathogenic type III effector avirulence factor Avr: LOC103695750, LOC103697344, LOC103697347, LOC103697581, LOC103702538, LOC103703399, LOC103705927, LOC103707918, LOC103710827, LOC103711165, LOC103712773, LOC103713018, LOC103716136, LOC103716817, LOC103717611, LOC103721598, LOC108510792, LOC103706817, LOC103706818, LOC103715880, LOC103717042, LOC103720698, LOC103723730, LOC103695753, LOC103697346, LOC103697663, LOC103698173, LOC103695752, LOC103703271, LOC103704595, LOC103710585, LOC103721264
Cleavage site for pathogenic type III effector avirulence factor Avr, and NB-ARC domain: LOC103695750, LOC103697344, LOC103697347, LOC103697581, LOC103703399, LOC103705927, LOC103707918, LOC103710827, LOC103711165, LOC103713018, LOC103716136, LOC103716817, LOC103717611, LOC103721598, LOC108510792, LOC103706817, LOC103706818, LOC103715880, LOC103717042, LOC103720698, LOC103695753, LOC103697346, LOC103697663, LOC103698173, LOC103695752, LOC103710585, LOC103721264
Cleavage site for pathogenic type III effector avirulence factor Avr, and NB-ARC domain: LOC103695750, LOC103697344, LOC103697581, LOC103703399, LOC103705927, LOC103707918, LOC103710827, LOC103713018, LOC103716136, LOC108510792, LOC103706818, LOC103715880, LOC103717042, LOC103720698, LOC103695753, LOC103697346, LOC103697663, LOC103698173, LOC103695752, LOC103710585, LOC103721264
Cleavage site for pathogenic type III effector avirulence factor Avr, and NB-ARC domain: LOC103695750, LOC103697344, LOC103703399, LOC103705927, LOC103707918, LOC103710827, LOC103713018, LOC103716136, LOC103706818, LOC103715880, LOC103717042, LOC103697346, LOC103697663, LOC103698173, LOC103710585, LOC103721264
Cleavage site for pathogenic type III effector avirulence factor Avr, and ADP binding: LOC103695750, LOC103697344, LOC103703399, LOC103707918, LOC103710827, LOC103713018, LOC103716136, LOC103706818, LOC103717042, LOC103697346, LOC103710585
Cleavage site for pathogenic type III effector avirulence factor Avr, and ADP binding: LOC103697344, LOC103710827, LOC103713018, LOC103706818, LOC103717042, LOC103697346
Cleavage site for pathogenic type III effector avirulence factor Avr, and ADP binding: LOC103695750, LOC103703399, LOC103707918, LOC103716136, LOC103710585
Mixed, incl. Thylakoid lumen, and Photosystem II assembly: LOC103697636, LOC103698535, LOC103701679, LOC103701950, LOC103702585, LOC103703687, LOC103704509, LOC103704698, LOC103704823, LOC103705169, LOC103705622, LOC103706272, LOC103709862, LOC103710181, LOC103710651, LOC103711271, LOC103711859, LOC103712102, LOC103712339, LOC103712564, LOC103715396, LOC103715668, LOC103715991, LOC103718769, LOC103719145, LOC103719433, LOC103719642, LOC103719676, LOC103719881, LOC103720338, LOC103720336, LOC103720677, LOC103720913, LOC103721055, LOC103712703, LOC103722851, LOC103701150, LOC103715128, LOC103715968
Mixed, incl. Photosystem II assembly, and Photosystem II repair: LOC103697636, LOC103701679, LOC103702585, LOC103704509, LOC103704823, LOC103706272, LOC103710651, LOC103712102, LOC103712339, LOC103712564, LOC103715668, LOC103718769, LOC103719433, LOC103719642, LOC103719676, LOC103719881, LOC103720336, LOC103720677, LOC103720913, LOC103712703, LOC103715128, LOC103715968
Photosystem II repair, and Plastid thylakoid lumen: LOC103701679, LOC103704823, LOC103706272, LOC103710651, LOC103712102, LOC103712339, LOC103712564, LOC103718769, LOC103719433, LOC103719642, LOC103719676, LOC103719881, LOC103720336, LOC103720913, LOC103712703, LOC103715128, LOC103715968
Mixed, incl. Photosystem II repair, and PsbP: LOC103704823, LOC103706272, LOC103710651, LOC103712102, LOC103712339, LOC103718769, LOC103719433, LOC103719642, LOC103719881, LOC103720913, LOC103715128, LOC103715968
PsbP, and Pentapeptide repeats (8 copies): LOC103706272, LOC103710651, LOC103712102, LOC103718769, LOC103720913, LOC103715128
Photosystem II repair, and Photosystem II stabilization: LOC103704823, LOC103712339, LOC103719433, LOC103719642, LOC103719881, LOC103715968
Cellular response to red light, and Photosystem II assembly: LOC103697636, LOC103702585, LOC103704509, LOC103715668, LOC103720677
ATP-dependent protease La (LON) substrate-binding domain , and Thylakoid lumen: LOC103698535, LOC103701950, LOC103704698, LOC103705169, LOC103709862, LOC103710181, LOC103711859, LOC103715396, LOC103715991, LOC103719145, LOC103720338, LOC103721055, LOC103722851, LOC103701150
Pentapeptide repeats (8 copies), and FKBP-type peptidyl-prolyl cis-trans isomerase: LOC103705169, LOC103709862, LOC103710181, LOC103715991, LOC103721055
Mixed, incl. Cilium, and Cyclophilin type peptidyl-prolyl cis-trans isomerase/CLD: LOC103701950, LOC103704698, LOC103715396, LOC103722851, LOC103701150
Mixed, incl. FKBP-type peptidyl-prolyl cis-trans isomerase, and The RING-variant domain is a C4HC3 zinc-finger like motif found in a number of cellular and viral proteins. Some of these proteins have been shown both in vivo and in vitro to have ubiquitin E3 ligase activity.: LOC103697696, LOC103698556, LOC103699223, LOC103704091, LOC103704158, LOC103704893, LOC103705040, LOC103705663, LOC103706031, LOC103706976, LOC103707353, LOC103707508, LOC103707699, LOC103709408, LOC103710120, LOC103710619, LOC103710618, LOC103712401, LOC103714584, LOC103715504, LOC103716323, LOC103717845, LOC103718062, LOC103719528, LOC103719592, LOC103721396, LOC103721881, LOC103722534, LOC103722642, LOC103722871, LOC103696283, LOC103702368, LOC103702452, LOC103705604, LOC103716007, LOC103717788, LOC103719010, LOC103709027, LOC103709364
FKBP-type peptidyl-prolyl cis-trans isomerase, and The RING-variant domain is a C4HC3 zinc-finger like motif found in a number of cellular and viral proteins. Some of these proteins have been shown both in vivo and in vitro to have ubiquitin E3 ligase activity.: LOC103697696, LOC103698556, LOC103699223, LOC103704091, LOC103704158, LOC103704893, LOC103705040, LOC103705663, LOC103706031, LOC103706976, LOC103707353, LOC103707508, LOC103707699, LOC103709408, LOC103710120, LOC103710619, LOC103710618, LOC103712401, LOC103714584, LOC103715504, LOC103716323, LOC103717845, LOC103718062, LOC103719528, LOC103721396, LOC103722534, LOC103722642, LOC103722871, LOC103702368, LOC103702452, LOC103705604, LOC103719010, LOC103709027
FKBP-type peptidyl-prolyl cis-trans isomerase, and The RING-variant domain is a C4HC3 zinc-finger like motif found in a number of cellular and viral proteins. Some of these proteins have been shown both in vivo and in vitro to have ubiquitin E3 ligase activity.: LOC103697696, LOC103698556, LOC103704091, LOC103704158, LOC103704893, LOC103705040, LOC103705663, LOC103706031, LOC103707353, LOC103707508, LOC103707699, LOC103709408, LOC103710120, LOC103710619, LOC103710618, LOC103712401, LOC103714584, LOC103715504, LOC103716323, LOC103717845, LOC103718062, LOC103719528, LOC103721396, LOC103722642, LOC103722871, LOC103702368, LOC103702452
FKBP-type peptidyl-prolyl cis-trans isomerase, and Heat shock factor: LOC103697696, LOC103698556, LOC103704158, LOC103704893, LOC103705040, LOC103706031, LOC103707508, LOC103707699, LOC103709408, LOC103710120, LOC103710619, LOC103710618, LOC103712401, LOC103714584, LOC103716323, LOC103717845, LOC103718062, LOC103719528, LOC103721396, LOC103722871, LOC103702368, LOC103702452
FKBP-type peptidyl-prolyl cis-trans isomerase, and Nuclear Receptor transcription pathway: LOC103698556, LOC103704158, LOC103704893, LOC103706031, LOC103707508, LOC103709408, LOC103710120, LOC103710619, LOC103710618, LOC103712401, LOC103714584, LOC103716323, LOC103717845, LOC103719528, LOC103721396, LOC103702368, LOC103702452
FKBP-type peptidyl-prolyl cis-trans isomerase: LOC103704158, LOC103704893, LOC103706031, LOC103709408, LOC103710619, LOC103710618, LOC103712401, LOC103716323, LOC103717845, LOC103721396, LOC103702368, LOC103702452
FKBP-type peptidyl-prolyl cis-trans isomerase: LOC103704158, LOC103706031, LOC103710618, LOC103716323, LOC103717845, LOC103702368
Arachidonic acid metabolism: LOC103719592, LOC103721881, LOC103696283, LOC103716007, LOC103709364
Proteasome: LOC103695528, LOC103697396, LOC103699134, LOC103700800, LOC103700880, LOC103702167, LOC103702605, LOC103703652, LOC103703742, LOC103704037, LOC103704051, LOC103704111, LOC103704498, LOC103705011, LOC103705967, LOC103706022, LOC103706166, LOC103707096, LOC103707722, LOC103708241, LOC103708657, LOC103708540, LOC103708800, LOC103710407, LOC103710835, LOC103712585, LOC103712963, LOC103713129, LOC103714831, LOC103714638, LOC103715057, LOC103716208, LOC103716308, LOC103716683, LOC103716762, LOC103717140, LOC103717402, LOC103718432, LOC103719027, LOC103719270, LOC103719444, LOC103720468, LOC103720608, LOC103720987, LOC103721146, LOC103721761, LOC103722419, LOC103722542, LOC103722649, LOC103722970, LOC103723287, LOC103723329, LOC103701567, LOC103696360, LOC103701646, LOC108511466, LOC103720356
Proteasome: LOC103695528, LOC103697396, LOC103699134, LOC103700800, LOC103700880, LOC103702167, LOC103702605, LOC103703652, LOC103703742, LOC103704037, LOC103704051, LOC103704498, LOC103705011, LOC103705967, LOC103706022, LOC103706166, LOC103707096, LOC103707722, LOC103708241, LOC103708657, LOC103708800, LOC103710407, LOC103710835, LOC103712585, LOC103712963, LOC103713129, LOC103714831, LOC103714638, LOC103715057, LOC103716208, LOC103716308, LOC103716683, LOC103716762, LOC103717140, LOC103717402, LOC103719027, LOC103719270, LOC103719444, LOC103720468, LOC103720608, LOC103720987, LOC103721761, LOC103722419, LOC103722970, LOC103723287, LOC103723329, LOC103701567, LOC103696360, LOC103701646, LOC108511466, LOC103720356
